phaeogem Laminaria digitata MALE: Escherichia coli serotype O:9a O antigen biosynthesis
Organism: Laminaria digitata
3 reactions and 5 genes.

- UDP-N-acetyl-α-D-glucosamine + di-trans,octa-cis-undecaprenyl phosphate -> α-D-GlcNAc-PP-Und + UMP in the cytosol. UDP-N-acetylglucosamine:undecaprenylphosphate N-acetylglucosamine -1-phosphate transferase, encoded by (L_digitata_M_contig57415_1_1 and L_digitata_M_contig127030_1_1) or (L_digitata_M_contig71501_1_1) or (L_digitata_M_contig116578_1_1).
- ATP + α-D-Man-(1→2)-α-D-Man-(1→2)-[α-D-Man-(1→3)-α-D-Man-(1→3)-α-D-Man-(1→2)-α-D-Man-(1→2)]n-α-D-Man-(1→3)-α-D-Man-(1→3)-α-D-Man-(1→3)-α-D-GlcNAc-PP-Und -> ADP + 3-O-phospho-α-D-Man-(1→2)-α-D-Man-(1→2)-α-D-Man-(1→3)-α-D-Man-(1→3)-[α-D-Man-(1→2)-α-D-Man-(1→2)-α-D-Man-(1→3)-α-D-Man-(1→3)]n-α-D-Man-(1→3)-α-D-Man-(1→3)-α-D-GlcNAc-PP-Und + H+ in the cytosol. RXN-14706, encoded by L_digitata_M_contig95700_2_1.
- S-adenosyl-L-methionine + 3-O-phospho-α-D-Man-(1→2)-α-D-Man-(1→2)-α-D-Man-(1→3)-α-D-Man-(1→3)-[α-D-Man-(1→2)-α-D-Man-(1→2)-α-D-Man-(1→3)-α-D-Man-(1→3)]n-α-D-Man-(1→3)-α-D-Man-(1→3)-α-D-GlcNAc-PP-Und -> S-adenosyl-L-homocysteine + Escherichia coli serotype O:9a O antigen in the cytosol. RXN-14705, encoded by L_digitata_M_contig95700_2_1.

Genes: L_digitata_M_contig57415_1_1, L_digitata_M_contig127030_1_1, L_digitata_M_contig71501_1_1, L_digitata_M_contig116578_1_1, L_digitata_M_contig95700_2_1